Complex: Predicted complex GGNBP2-ZNF331
Organism: Homo sapiens
Complex Portal accession: CPX-25230

Components:
- GGNBP2 (Gametogenetin-binding protein 2, UniProt Q9H3C7)
- ZNF331 (Zinc finger protein 331, UniProt Q9NQX6)

hu.MAP: huMAP3_01939.1
Evidence: machine learning method evidence used in automatic assertion (ECO:0008004)